Pathway: Pyruvate metabolism - Kwoniella bestiolae
KEGG pathway kbi00620
Organism: Kwoniella bestiolae (Eukaryotes > Fungi > Basidiomycetes > Tremellomycetes)
Genes are placed on KEGG's reference pathway by orthology. The organism may not use every step.
Class: Metabolism > Carbohydrate metabolism

Pyruvate oxidation, pyruvate => acetyl-CoA (module M00307, complete in this genome):
(1) Pyruvate + Thiamin diphosphate => 2-(alpha-Hydroxyethyl)thiamine diphosphate. Pyruvate + Thiamin diphosphate <=> 2-(alpha-Hydroxyethyl)thiamine diphosphate + CO2 (R00014, EC 1.2.4.1). Catalysed by pyruvate dehydrogenase E1 component subunit alpha: I302_100985 (30208761); pyruvate dehydrogenase E1 component subunit beta: I302_109152 (30212697).
(2) 2-(alpha-Hydroxyethyl)thiamine diphosphate + Enzyme N6-(lipoyl)lysine <=> [Dihydrolipoyllysine-residue acetyltransferase] S-acetyldihydrolipoyllysine + Thiamin diphosphate (R03270, EC 1.2.4.1). Catalysed by pyruvate dehydrogenase E1 component subunit alpha: I302_100985; pyruvate dehydrogenase E1 component subunit beta: I302_109152.
(3) [Dihydrolipoyllysine-residue acetyltransferase] S-acetyldihydrolipoyllysine <=> Acetyl-CoA + Enzyme N6-(dihydrolipoyl)lysine. Acetyl-CoA + Enzyme N6-(dihydrolipoyl)lysine <=> CoA + [Dihydrolipoyllysine-residue acetyltransferase] S-acetyldihydrolipoyllysine (R02569, EC 2.3.1.12). Catalysed by pyruvate dehydrogenase E2 component (dihydrolipoyllysine-residue acetyltransferase): I302_106474 (30210668).
  Alternative to steps 1-3: Pyruvate => Acetyl-CoA. Pyruvate + CoA + NAD+ <=> Acetyl-CoA + CO2 + NADH + H+ (R00209, EC 1.2.1.104). Catalysed by pyruvate dehydrogenase E1 component subunit alpha: I302_100985; pyruvate dehydrogenase E1 component subunit beta: I302_109152; dihydrolipoyl dehydrogenase: I302_100684 (30208458); pyruvate dehydrogenase E2 component (dihydrolipoyllysine-residue acetyltransferase): I302_106474.
(4) Enzyme N6-(dihydrolipoyl)lysine <=> Enzyme N6-(lipoyl)lysine. Enzyme N6-(dihydrolipoyl)lysine + NAD+ <=> Enzyme N6-(lipoyl)lysine + NADH + H+ (R07618, EC 1.8.1.4). Catalysed by dihydrolipoyl dehydrogenase: I302_100684.

Further reactions:
  (S)-Malate <=> Pyruvate + CO2. (S)-Malate + NADP+ <=> Pyruvate + CO2 + NADPH + H+ (R00216, EC 1.1.1.40). Catalysed by malate dehydrogenase (oxaloacetate-decarboxylating)(NADP+): I302_107038 (30210096).
  Acetyl phosphate <=> Acetate. ATP + Acetate <=> ADP + Acetyl phosphate (R00315, EC 2.7.2.1). Catalysed by acetate kinase: I302_106924 (30210209).
  Oxaloacetate <=> (S)-Malate. (S)-Malate + NAD+ <=> Oxaloacetate + NADH + H+ (R00342, EC 1.1.1.37). Catalysed by malate dehydrogenase: I302_108951 (30212492), I302_109007 (30212548).
  Phosphoenolpyruvate => Pyruvate. ATP + Pyruvate <=> ADP + Phosphoenolpyruvate (R00200, EC 2.7.1.40). Catalysed by pyruvate kinase: I302_102535 (30205622).
  Acetate <=> Acetyl adenylate. ATP + Acetate <=> Diphosphate + Acetyl adenylate (R00316, EC 6.2.1.1). Catalysed by acetyl-CoA synthetase: I302_103068 (30206165).
  Acetyl adenylate <=> Acetyl-CoA. Acetyl adenylate + CoA <=> AMP + Acetyl-CoA (R00236, EC 6.2.1.1). Catalysed by acetyl-CoA synthetase: I302_103068.
  Acetyl-CoA => Acetoacetyl-CoA. 2 Acetyl-CoA <=> CoA + Acetoacetyl-CoA (R00238, EC 2.3.1.9). Catalysed by acetyl-CoA C-acetyltransferase: I302_102347 (30205439).
  Acetyl-CoA => (R)-2-Hydroxybutane-1,2,4-tricarboxylate. Acetyl-CoA + H2O + 2-Oxoglutarate <=> (R)-2-Hydroxybutane-1,2,4-tricarboxylate + CoA (R00271, EC 2.3.3.14). Catalysed by homocitrate synthase: I302_100653 (30208427).
  Acetyl-CoA => (S)-Malate. (S)-Malate + CoA <=> Acetyl-CoA + H2O + Glyoxylate (R00472, EC 2.3.3.9). Catalysed by malate synthase: I302_103202 (30206300).
  (S)-Malate <=> Pyruvate. (S)-Malate + NAD+ <=> Pyruvate + CO2 + NADH + H+ (R00214, EC 1.1.1.38). Catalysed by malate dehydrogenase (oxaloacetate-decarboxylating): I302_101057 (30208832), I302_108233 (30211801).
  Pyruvate => Oxaloacetate. ATP + Pyruvate + HCO3- <=> ADP + Orthophosphate + Oxaloacetate (R00344, EC 6.4.1.1). Catalysed by pyruvate carboxylase: I302_101386 (30204468).
  Acetyl-CoA => Malonyl-CoA. ATP + Acetyl-CoA + HCO3- <=> ADP + Orthophosphate + Malonyl-CoA (R00742, EC 6.4.1.2). Catalysed by acetyl-CoA carboxylase / biotin carboxylase 1: I302_101485 (30204567).
  Acetyl-CoA => alpha-Isopropylmalate. alpha-Isopropylmalate + CoA <=> Acetyl-CoA + 3-Methyl-2-oxobutanoic acid + H2O (R01213, EC 2.3.3.13). Catalysed by 2-isopropylmalate synthase: I302_101644 (30204722).
  (R)-Lactate => Pyruvate. (R)-Lactate + 2 Ferricytochrome c <=> Pyruvate + 2 Ferrocytochrome c + 2 H+ (R00197, EC 1.1.2.4). Catalysed by D-lactate dehydrogenase (cytochrome): I302_101762 (30204841), I302_108596 (30212133).
  Pyruvate => (R)-Lactate. Pyruvate + (R)-2-Hydroxyglutarate <=> (R)-Lactate + 2-Oxoglutarate (R11593, EC 1.1.99.40). Catalysed by (R)-2-hydroxyglutarate---pyruvate transhydrogenase: I302_108592 (30212129).
  Oxaloacetate <=> Phosphoenolpyruvate. ATP + Oxaloacetate <=> ADP + Phosphoenolpyruvate + CO2 (R00341, EC 4.1.1.49). Catalysed by phosphoenolpyruvate carboxykinase (ATP): I302_108177 (30211856).
  Phosphoenolpyruvate => Pyruvate. Nucleoside triphosphate + Pyruvate <=> NDP + Phosphoenolpyruvate (R02320, EC 2.7.1.40). Catalysed by pyruvate kinase: I302_102535.
  (S)-Malate <=> Fumarate. (S)-Malate <=> Fumarate + H2O (R01082, EC 4.2.1.2). Catalysed by fumarate hydratase, class II: I302_101966 (30205048).
  (S)-Lactate => Pyruvate. (S)-Lactate + 2 Ferricytochrome c <=> Pyruvate + 2 Ferrocytochrome c + 2 H+ (R00196, EC 1.1.2.3). Catalysed by L-lactate dehydrogenase (cytochrome): I302_101769 (30204848), I302_105624 (30209141), I302_106260 (30209783), I302_106381 (30209903), I302_107911 (30210748), I302_105257 (30212944), I302_105271 (30212958).
  Ethanol <=> Acetaldehyde. Ethanol + NADP+ <=> Acetaldehyde + NADPH + H+ (R00746, EC 1.1.1.2). Catalysed by alcohol dehydrogenase (NADP+): I302_102316 (30205407), I302_102979 (30206074), I302_100487 (30208259), I302_106897 (30210236), I302_108573 (30211453).
  Acetaldehyde <=> Acetate. Acetaldehyde + NAD+ + H2O <=> Acetate + NADH + H+ (R00710, EC 1.2.1.3). Catalysed by aldehyde dehydrogenase (NAD+): I302_102644 (30205733), I302_100006 (30207777), I302_101050 (30208825), I302_107229 (30211435), I302_108567 (30211459), I302_107929 (30212106); aldehyde dehydrogenase family 7 member A1: I302_103007 (30206102).
  Ethanol <=> Acetaldehyde. Ethanol + NAD+ <=> Acetaldehyde + NADH + H+ (R00754, EC 1.1.1.1). Catalysed by S-(hydroxymethyl)glutathione dehydrogenase / alcohol dehydrogenase: I302_104680 (30213650); alcohol dehydrogenase, propanol-preferring: I302_107376 (30211285).
  (R)-S-Lactoylglutathione => (R)-Lactate. (R)-S-Lactoylglutathione + H2O <=> Glutathione + (R)-Lactate (R01736, EC 3.1.2.6). Catalysed by hydroxyacylglutathione hydrolase: I302_106762 (30210371).
  (R)-Lactaldehyde <=> Methylglyoxal. (R)-Lactaldehyde + NAD+ <=> Methylglyoxal + NADH + H+ (R02527, EC 1.1.1.79). Catalysed by glyoxylate/hydroxypyruvate reductase: I302_104449 (30207553).
  (R)-S-Lactoylglutathione <=> Methylglyoxal. (R)-S-Lactoylglutathione <=> Glutathione + Methylglyoxal (R02530, EC 4.4.1.5). Catalysed by lactoylglutathione lyase: I302_108207 (30211827).

Modules complete in this genome:
  Pyruvate oxidation, pyruvate => acetyl-CoA (M00307)
